Activation of Na-permeable kainate receptors

Organism: Rattus norvegicus
Source: Reactome R-RNO-451307; GO: chemical synaptic transmission (GO:0007268)

Inferred computationally, by protein orthology, from the curated human pathway; names of forms and residue numbers follow that pathway's proteins.

Evidence (PubMed): 16847640

Part of: Ionotropic activity of kainate receptors

Steps (the source gives no order; links and order are inferred where one step's product is used by another):

Step 1. Edited Kainate Receptor binds glutamate
Edited Kainate receptors [plasma membrane] + L-Glu [extracellular region] → Edited Kainate Receptor-glutamate complex [plasma membrane]
Where:
  Edited Kainate receptors = complex of Edited GRIK1 homomer, Edited GRIK2 homomer, Edited GRIK1 and GRIK2 heteroteramer
  Edited GRIK1 homomer = complex of 4 Edited GRIK 1 (GluR5) (Grik1), 2 Cl-
  Edited GRIK 1 (GluR5) (Grik1): with L-glutamine 636 mutated
  Edited GRIK2 homomer = complex of 4 Edited GRIK2 (GluR6) (Grik2), 2 Cl-
  Edited GRIK2 (GluR6) (Grik2): with L-glutamine 621 mutated, 3-(S-L-cysteinyl)-L-tyrosine at 571, L-isoleucine 567 mutated
  Edited GRIK1 and GRIK2 heteroteramer = complex of 2 Edited GRIK2 (GluR6) (Grik2), 2 Edited GRIK 1 (GluR5) (Grik1), 2 Cl-
  L-Glu = L-glutamate(1-)
  Edited Kainate Receptor-glutamate complex = complex of Edited Kainate receptors, L-Glu
Evidence (PubMed): 19342380
Follows, from another pathway: Release of L-Glutamate at the synapse (in Glutamate Neurotransmitter Release Cycle)
Next: step 2

Step 2. Activation of Edited Kainate receptors
Na+ [extracellular region] → Na+ [cytosol]
Enzyme or catalyst: Edited Kainate Receptor-glutamate complex [plasma membrane], ligand-gated monoatomic ion channel activity
Evidence (PubMed): 16221857

Members (2): Grik1, Grik2